# Integrated stress response (ISR) signaling pathway - Echinicola marina
KEGG pathway emai04156
Organism: Echinicola marina (Prokaryotes > Bacteria > Bacteroidota > Echinicola)
Projected from a reference pathway through KEGG orthologs, so not all of it need apply to this organism.
Class: Cellular Processes > Cell growth and death

Genes
* htpG (KZP23_06880): molecular chaperone HtpG [K04079]
* KZP23_04210: tRNA-Met [K14230]
* KZP23_16765: tRNA-Ile [K14230]
* KZP23_18570: tRNA-Met [K14230]
* dnaK (KZP23_08865): molecular chaperone DnaK [K04043]
* groL (KZP23_11855): chaperonin GroEL [K04077; EC 5.6.1.7]
